A KEGG organism pathway
Organism: Bulleidia sp. zg-1006 (Prokaryotes > Bacteria > other Bacillota > Bulleidia)
Genes are placed on KEGG's reference pathway by orthology. The organism may not use every step.

Genes
  mutS (JOS54_00215): DNA mismatch repair protein MutS [K03555]
  JOS54_03655: Smr/MutS family protein [K07456]
  mutL (JOS54_07565): DNA mismatch repair endonuclease MutL [K03572]
  JOS54_07620: hypothetical protein [K03573]
  JOS54_06300: UvrD-helicase domain-containing protein [K03657; EC 5.6.2.4]
  JOS54_04205: UvrD-helicase domain-containing protein [K03657; EC 5.6.2.4]
  xseA (JOS54_03530): exodeoxyribonuclease VII large subunit [K03601; EC 3.1.11.6]
  xseB (JOS54_03525): exodeoxyribonuclease VII small subunit [K03602; EC 3.1.11.6]
  JOS54_04615: DHH family phosphoesterase [K07462; EC 3.1.-.-]
  JOS54_00535: single-stranded DNA-binding protein [K03111]
  ssb (JOS54_00630): single-stranded DNA-binding protein [K03111]
  ssb (JOS54_04140): single-stranded DNA-binding protein [K03111]
  JOS54_03845: DNA polymerase III subunit alpha [K02337; EC 2.7.7.7]
  JOS54_03560: PolC-type DNA polymerase III [K03763; EC 2.7.7.7]
  dnaN (JOS54_00010): DNA polymerase III subunit beta [K02338; EC 2.7.7.7]
  dnaX (JOS54_00055): DNA polymerase III subunit gamma/tau [K02343; EC 2.7.7.7]
  holA (JOS54_03340): DNA polymerase III subunit delta [K02340; EC 2.7.7.7]
  JOS54_07750: DNA polymerase III subunit [K02341; EC 2.7.7.7]
  JOS54_04945: 3'-5' exonuclease [K02342; EC 2.7.7.7]
  ligA (JOS54_06295): NAD-dependent DNA ligase LigA [K01972; EC 6.5.1.2]
  JOS54_07700: DNA adenine methylase [K06223; EC 2.1.1.72]
  JOS54_04200: DNA adenine methylase [K06223; EC 2.1.1.72]

The pathway described above: Mismatch repair - Bulleidia sp. zg-1006
KEGG pathway bull03430
Class: Genetic Information Processing > Replication and repair

DNA mismatch repair (MMR) is a highly conserved biological pathway that plays a key role in maintaining genomic stability. MMR corrects DNA mismatches generated during DNA replication, thereby preventing mutations from becoming permanent in dividing cells. MMR also suppresses homologous recombination and was recently shown to play a role in DNA damage signaling. Defects in MMR are associated with genome-wide instability, predisposition to certain types of cancer including HNPCC, resistance to certain chemotherapeutic agents, and abnormalities in meiosis and sterility in mammalian systems. The Escherichia coli MMR pathway has been extensively studied and is well characterized. In E. coli, the mismatch-activated MutS-MutL-ATP complex licenses MutH to incise the nearest unmethylated GATC sequence. UvrD and an exonuclease generate a gap. This gap is filled by pol III and DNA ligase. The GATC sites are then methylated by Dam. Several human MMR proteins have been identified based on their homology to E. coli MMR proteins. These include human homologs of MutS and MutL. Although E. coli MutS and MutL proteins are homodimers, human MutS and MutL homologs are heterodimers. The role of hemimethylated dGATC sites as a signal for strand discrimination is not conserved from E. coli to human. Human MMR is presumed to be nick-directed in vivo, and is thought to discriminate daughter and template strands using a strand-specific nick.
